Thiamine metabolism in Methylocystis hirsuta
Subsystem of Methylocystis_hirsuta (SergioBordel/ModelsMethanotrophs), a genome-scale metabolic model of Methylocystis hirsuta. It holds 5 reactions and 4 genes.
The model file names no subsystems; reactions are grouped by the subsystem or pathway that their identifiers have in BiGG, VMH, KEGG or MetaCyc, so a group may be only a fragment of its pathway.

1. ATP:4-amino-5-hydroxymethyl-2-methylpyrimidine 5-phosphotransferase, EC 2.7.1.49
   ATP + Toxopyrimidine <-> ADP + H+ + 4-Amino-5-phosphomethyl-2-methylpyrimidine  (cytosol_0)
   Genes: 369798.4.peg.2325

2. ATP:4-amino-2-methyl-5-phosphomethylpyrimidine phosphotransferase, EC 2.7.4.7
   ATP + H+ + 4-Amino-5-phosphomethyl-2-methylpyrimidine <-> ADP + 4-Amino-2-methyl-5-diphosphomethylpyrimidine  (cytosol_0)

3. glycine oxidase, EC 1.4.3.19
   Glycine -> 3 H+ + Iminoglycine  (cytosol_0)
   Genes: 369798.4.peg.433

4. 1-Deoxy-D-xylulose-5-phosphate pyruvate-lyase (carboxylating), EC 2.2.1.7
   Pyruvate + H+ + Glyceraldehyde3-phosphate -> CO2 + 1-deoxy-D-xylulose5-phosphate  (cytosol_0)
   Genes: 369798.4.peg.469

5. ATP:thiamin-phosphate phosphotransferase, EC 2.7.4.16
   ATP + H+ + Thiamine phosphate <-> ADP + TPP  (cytosol_0)
   Genes: 369798.4.peg.2364